A KEGG organism pathway
Organism: Shewanella inventionis (Prokaryotes > Bacteria > other Gammaproteobacteria > Shewanella)
Projected from a reference pathway through KEGG orthologs, so not all of it need apply to this organism.

Reactions:
O-1-Alk-1-enyl-2-acyl-sn-glycero-3-phosphoethanolamine => 1-(1-Alkenyl)-sn-glycero-3-phosphoethanolamine. O-1-Alk-1-enyl-2-acyl-sn-glycero-3-phosphoethanolamine + H2O <=> 1-(1-Alkenyl)-sn-glycero-3-phosphoethanolamine + Carboxylate (R07379, EC 3.1.1.4). Catalysed by phospholipase A1/A2: K8B83_19890.
1-Radyl-2-acyl-sn-glycero-3-phosphocholine => 1-Organyl-2-lyso-sn-glycero-3-phosphocholine. 1-Radyl-2-acyl-sn-glycero-3-phosphocholine + H2O <=> 1-Organyl-2-lyso-sn-glycero-3-phosphocholine + Carboxylate (R07387, EC 3.1.1.4). Catalysed by phospholipase A1/A2: K8B83_19890.

This pathway is Ether lipid metabolism - Shewanella inventionis.
KEGG pathway sinv00565
Class: Metabolism > Lipid metabolism
